# Lipopolysaccharide biosynthesis - Hydrocurvibacter mobilis
KEGG pathway hmz00540
Organism: Hydrocurvibacter mobilis (Prokaryotes > Bacteria > Campylobacterota > Hydrocurvibacte)
Genes are placed on KEGG's reference pathway by orthology. The organism may not use every step.
Only part of this genome's gene assignments is listed here.
Class: Metabolism > Glycan biosynthesis and metabolism

Reactions:
- UDP-3-O-(3-hydroxytetradecanoyl)-N-acetylglucosamine => UDP-3-O-(3-hydroxytetradecanoyl)-D-glucosamine. UDP-3-O-(3-hydroxytetradecanoyl)-N-acetylglucosamine + H2O <=> UDP-3-O-(3-hydroxytetradecanoyl)-D-glucosamine + Acetate (R04587, EC 3.5.1.108). Catalysed by UDP-3-O-[3-hydroxymyristoyl] N-acetylglucosamine deacetylase: lpxC (WCX87_09185).
- UDP-3-O-(3-hydroxytetradecanoyl)-D-glucosamine => UDP-2,3-bis(3-hydroxytetradecanoyl)glucosamine. UDP-3-O-(3-hydroxytetradecanoyl)-D-glucosamine + (3R)-3-Hydroxytetradecanoyl-[acyl-carrier protein] <=> UDP-2,3-bis(3-hydroxytetradecanoyl)glucosamine + Acyl-carrier protein (R04550, EC 2.3.1.191). Catalysed by UDP-3-O-[3-hydroxymyristoyl] glucosamine N-acyltransferase: lpxD (WCX87_05890), lpxD (WCX87_05895).
- UDP-2,3-bis(3-hydroxytetradecanoyl)glucosamine + Lipid X => Lipid A disaccharide. UDP-2,3-bis(3-hydroxytetradecanoyl)glucosamine + Lipid X <=> UDP + Lipid A disaccharide (R04606, EC 2.4.1.182). Catalysed by lipid-A-disaccharide synthase: lpxB (WCX87_06760).
- 2,3,2'3'-Tetrakis(3-hydroxytetradecanoyl)-D-glucosaminyl-1,6-beta-D-glucosamine 1,4'-bisphosphate => 3-Deoxy-D-manno-octulosonyl-lipid IV(A). 2,3,2'3'-Tetrakis(3-hydroxytetradecanoyl)-D-glucosaminyl-1,6-beta-D-glucosamine 1,4'-bisphosphate + CMP-3-deoxy-D-manno-octulosonate <=> 3-Deoxy-D-manno-octulosonyl-lipid IV(A) + CMP (R04658, EC 2.4.99.12). Catalysed by 3-deoxy-D-manno-octulosonic-acid transferase: waaA (WCX87_09530).
- 3-Deoxy-D-manno-octulosonyl-lipid IV(A) => KDO2-lipid IVA. 3-Deoxy-D-manno-octulosonyl-lipid IV(A) + CMP-3-deoxy-D-manno-octulosonate <=> KDO2-lipid IVA + CMP (R05074, EC 2.4.99.13). Catalysed by 3-deoxy-D-manno-octulosonic-acid transferase: waaA.
- 3-Deoxy-D-manno-octulosonyl-lipid IV(A) + CMP-3-deoxy-D-manno-octulosonate <=> Di[3-deoxy-D-manno-octulosonyl]-lipid IV(A) + CMP (R06285, EC 2.4.99.13). Catalysed by 3-deoxy-D-manno-octulosonic-acid transferase: waaA.

Other genes on the map:
- waaF (WCX87_11105): lipopolysaccharide heptosyltransferase II [K02843; EC 2.4.99.24]
